L-tryptophan biosynthesis in Pseudomonas berkeleyensis

Class: Amino-acid biosynthesis. Proteins placed by automatic annotation (unreviewed entries).

Sub-pathway: L-tryptophan from chorismate
Step 1 of 5: anthranilate synthase (EC 4.1.3.27). Genes: trpE (HS968_22405, A0A7G5DLW9)
  chorismate + L-glutamine = anthranilate + pyruvate + L-glutamate + H(+) [RHEA:21732]
Step 2 of 5: anthranilate phosphoribosyltransferase (EC 2.4.2.18). Genes: trpD (HS968_22395, A0A7G5DLW7)
  N-(5-phospho-beta-D-ribosyl)anthranilate + diphosphate = 5-phospho-alpha-D-ribose 1-diphosphate + anthranilate [RHEA:11768]
Step 3 of 5: phosphoribosylanthranilate isomerase (EC 5.3.1.24). Genes: trpF (HS968_14930, A0A7G5DHW8)
  N-(5-phospho-beta-D-ribosyl)anthranilate = 1-(2-carboxyphenylamino)-1-deoxy-D-ribulose 5-phosphate [RHEA:21540]
Step 4 of 5: indole-3-glycerol-phosphate synthase (EC 4.1.1.48). Genes: trpC (HS968_22390, A0A7G5DLW6)
  1-(2-carboxyphenylamino)-1-deoxy-D-ribulose 5-phosphate + H(+) = (1S,2R)-1-C-(indol-3-yl)glycerol 3-phosphate + CO2 + H2O [RHEA:23476]
Step 5 of 5: tryptophan synthase (EC 4.2.1.20). Genes: trpA (HS968_00335, A0A7G5DP59), trpB (HS968_00340, A0A7G5DP60)
  (1S,2R)-1-C-(indol-3-yl)glycerol 3-phosphate + L-serine = D-glyceraldehyde 3-phosphate + L-tryptophan + H2O [RHEA:10532]
